Nucleotide Salvage Pathway in Paracoccus denitrificans PD1222
Subsystem of EMBL GEMs Paracoccus denitrificans PD1222, a genome-scale metabolic model of Paracoccus denitrificans PD1222. It holds 102 reactions and 57 genes.
The model file names no subsystems; reactions are grouped by the subsystem or pathway that their identifiers have in BiGG, VMH, KEGG or MetaCyc, so a group may be only a fragment of its pathway.

- AMP + ATP <=> 2 ADP in the cytosol. Adenylate kinase (EC 2.7.4.3), encoded by EO213_RS11850.
- AMP + GTP <=> ADP + GDP in the cytosol. Adentylate kinase (GTP) (EC 2.7.4.4), encoded by EO213_RS11850.
- AMP + H2O => Adenine + Alpha-D-Ribose 5-phosphate in the cytosol. AMP nucleosidase (EC 3.2.2.4), encoded by WP_086000153.1.
- Adenine + H+ + H2O => Hypoxanthine + Ammonium in the cytosol. Adenine deaminase (EC 3.5.4.2), encoded by ade.
- H2O + Hypoxanthine + NAD+ => H+ + NADH + Xanthine in the cytosol. Hypoxanthine dehydrogenase (EC 1.17.1.4), encoded by WP_011750486.1 and xdhB.
- Phosphate + Xanthosine <=> Alpha-D-Ribose 1-phosphate + Xanthine in the cytosol. Purine-nucleoside phosphorylase (Xanthosine) (EC 2.4.2.1), encoded by EO213_RS10570.
- Adenosine + Phosphate <=> Adenine + Alpha-D-Ribose 1-phosphate in the cytosol. Purine-nucleoside phosphorylase (Adenosine) (EC 2.4.2.1), encoded by EO213_RS10570.
- Adenine + 5-Phospho-alpha-D-ribose 1-diphosphate => AMP + Diphosphate in the cytosol. Adenine phosphoribosyltransferase (EC 2.4.2.8), encoded by EO213_RS18375.
- Deoxyadenosine + Phosphate <=> 2-Deoxy-D-ribose 1-phosphate + Adenine in the cytosol. Purine-nucleoside phosphorylase (Deoxyadenosine) (EC 2.4.2.1), encoded by EO213_RS10570.
- Deoxyuridine + Phosphate <=> 2-Deoxy-D-ribose 1-phosphate + Uracil in the cytosol. Deoxyuridine phosphorylase (EC 2.4.2.4), encoded by EO213_RS10570 or EO213_RS04780.
- Deoxyguanosine + Phosphate <=> 2-Deoxy-D-ribose 1-phosphate + Guanine in the cytosol. Purine-nucleoside phosphorylase (Deoxyguanosine) (EC 2.4.2.4), encoded by EO213_RS10570.
- Deoxyinosine + Phosphate <=> 2-Deoxy-D-ribose 1-phosphate + Hypoxanthine in the cytosol. Purine-nucleoside phosphorylase (Deoxyinosine) (EC 2.4.2.4), encoded by EO213_RS10570.
- Phosphate + Thymidine <=> 2-Deoxy-D-ribose 1-phosphate + Thymine in the cytosol. Thymidine phosphorylase (EC 2.4.2.4), encoded by EO213_RS04780.
- Hypoxanthine + 5-Phospho-alpha-D-ribose 1-diphosphate => IMP + Diphosphate in the cytosol. Hypoxanthine phosphoribosyltransferase (Hypoxanthine) (EC 2.4.2.8), encoded by gpt.
- Inosine + Phosphate <=> Hypoxanthine + Alpha-D-Ribose 1-phosphate in the cytosol. Purine-nucleoside phosphorylase (Inosine) (EC 2.4.2.15), encoded by EO213_RS10570.
- Guanosine + Phosphate <=> Guanine + Alpha-D-Ribose 1-phosphate in the cytosol. Purine-nucleoside phosphorylase (Guanosine) (EC 2.4.2.15), encoded by EO213_RS10570.
- Guanine + H+ + H2O => Ammonium + Xanthine in the cytosol. Guanine deaminase (EC 3.5.4.3), encoded by EO213_RS21635 or guaD.
- H2O + NAD+ + Xanthine => H+ + NADH + Urate in the cytosol. Xanthine dehydrogenase (EC 1.17.1.4), encoded by WP_011750486.1 and xdhB.
- 5-Phospho-alpha-D-ribose 1-diphosphate + Xanthine => Diphosphate + Xanthosine 5'-phosphate in the cytosol. Xanthine phosphoribosyltransferase (EC 2.4.2.8), encoded by gpt.
- H2O + Xanthosine 5'-phosphate => Phosphate + Xanthosine in the cytosol. 5'-nucleotidase (XMP) (EC 3.1.3.5), encoded by WP_011748105.1.
- H2O + Xanthosine => D-Ribose + Xanthine in the cytosol. Xanthosine hydrolase (EC 3.2.2.1), encoded by EO213_RS20360.
- Guanine + 5-Phospho-alpha-D-ribose 1-diphosphate => GMP + Diphosphate in the cytosol. Guanine phosphoribosyltransferase (EC 2.4.2.8), encoded by gpt.
- ATP + GMP <=> ADP + GDP in the cytosol. Guanylate kinase (GMP:ATP) (EC 2.7.4.8), encoded by WP_011750169.1.
- GMP + H2O => Guanosine + Phosphate in the cytosol. 5'-nucleotidase (GMP) (EC 3.1.3.5), encoded by WP_011748105.1.
- H+ + NADH + O2 + Uracil => NAD+ + Ureidoacrylate peracid in the cytosol. Pyrimidine oxygenase, encoded by (EO213_RS20920 and WP_081465009.1) or (EO213_RS24215 and WP_081465009.1) or (EO213_RS24775 and WP_081465009.1).
- H2O + Ureidoacrylate peracid => Carbamate + H+ + Peroxyaminoacrylate in the cytosol. Peroxyureidoacrylate hydrolase (EC 3.5.1.110), encoded by EO213_RS22150.
- Carbamate + 2 H+ => CO2 + Ammonium in the cytosol. Carbamate deaminase (EC 4.2.1.104), spontaneous (no gene).
- NADH + Peroxyaminoacrylate => 3-Aminoacrylate + H2O + NAD+ in the cytosol. Peroxyaminoacrylate reductase, no gene assigned.
- 3-Aminoacrylate + H+ + H2O => Malonate semialdehyde + Ammonium in the cytosol. 3-aminoacrylate hydrolase (EC 3.5.1.-), encoded by EO213_RS13170.
- 5-Phospho-alpha-D-ribose 1-diphosphate + Uracil => Diphosphate + UMP in the cytosol. Uracil phosphoribosyltransferase (EC 2.4.2.9), encoded by upp.
- H2O + UMP => Phosphate + Uridine in the cytosol. 5'-nucleotidase (UMP) (EC 3.1.3.5), encoded by WP_011748105.1.
- ATP + UMP <=> ADP + UDP in the cytosol. UMP kinase (EC 2.7.4.4), encoded by panC or EO213_RS19265 or pyrH.
- ATP + H+ + H2O => ITP + Ammonium in the cytosol. ATP amine hydrolysis (spontaneous) (EC 3.5.4.18), spontaneous (no gene).
- AMP + ITP <=> ADP + IDP in the cytosol. Adentylate kinase (ITP), encoded by EO213_RS11850.
- H2O + ITP => H+ + IMP + Diphosphate in the cytosol. Nucleoside triphosphate pyrophosphorylase (itp) (EC 3.6.1.8), encoded by rdgB.
- Cytosine + H+ + H2O => Ammonium + Uracil in the cytosol. Cytosine deaminase (EC 3.5.4.1), encoded by EO213_RS21100 or WP_049792351.1.
- ATP + CMP <=> ADP + CDP in the cytosol. Cytidylate kinase (CMP) (EC 2.7.4.25), encoded by panC or EO213_RS19265.
- ATP + CDP <=> ADP + CTP in the cytosol. Nucleoside-diphosphate kinase (ATP:CDP) (EC 2.7.4.6), encoded by ndk.
- CTP + H2O => CMP + H+ + Diphosphate in the cytosol. Nucleoside triphosphate pyrophosphorylase (ctp) (EC 3.6.1.8), encoded by WP_011747737.1 or EO213_RS03875 or mutT.
- CDP + Reduced thioredoxin => DCDP + H2O + Oxidized thioredoxin in the cytosol. Ribonucleoside-diphosphate reductase (CDP) (EC 1.17.4.1), encoded by EO213_RS12710 or EO213_RS01095 or trxA or (nrdE and nrdF).
- ATP + DCMP <=> ADP + DCDP in the cytosol. Cytidylate kinase (dCMP) (EC 2.7.4.25), encoded by EO213_RS19265.
- ATP + DCDP <=> ADP + DCTP in the cytosol. Nucleoside-diphosphate kinase (ATP:dCDP) (EC 2.7.4.6), encoded by ndk.
- DCTP + H2O => DCMP + H+ + Diphosphate in the cytosol. Nucleoside triphosphate pyrophosphorylase (dctp) (EC 3.6.1.65), encoded by WP_011746408.1 or WP_011747737.1 or EO213_RS03875 or mutT or EO213_RS18655.
- DCMP + H2O => Deoxycytidine + Phosphate in the cytosol. 5'-nucleotidase (dCMP) (EC 3.1.3.89), encoded by WP_011748105.1.
- Deoxycytidine + H+ + H2O => Deoxyuridine + Ammonium in the cytosol. Deoxycytidine deaminase (EC 3.5.4.5), encoded by EO213_RS04785.
- ATP + Deoxyuridine => ADP + DUMP + H+ in the cytosol. Deoxyuridine kinase (ATP:Deoxyuridine) (EC 2.7.1.21), encoded by EO213_RS02275.
- DUMP + H2O => Deoxyuridine + Phosphate in the cytosol. 5'-nucleotidase (dUMP) (EC 3.1.3.89), encoded by WP_011748105.1.
- DUMP + 5,10-Methylenetetrahydrofolate => 7,8-Dihydrofolate + DTMP in the cytosol. Thymidylate synthase (EC 2.1.1.45), encoded by EO213_RS11545.
- ATP + DTMP <=> ADP + DTDP in the cytosol. DTMP kinase (EC 2.7.4.9), encoded by tmk.
- ATP + DTDP <=> ADP + DTTP in the cytosol. Nucleoside-diphosphate kinase (ATP:dTDP) (EC 2.7.4.6), encoded by ndk.
- DTTP + H2O => DTMP + H+ + Diphosphate in the cytosol. Nucleoside triphosphate pyrophosphorylase (dttp) (EC 3.6.1.19), encoded by WP_011746408.1 or WP_011747737.1 or EO213_RS18655.
- DTMP + H2O => Phosphate + Thymidine in the cytosol. 5'-nucleotidase (dTMP) (EC 3.1.3.89), encoded by WP_011748105.1.
- ATP + Thymidine => ADP + DTMP + H+ in the cytosol. Thymidine kinase (ATP:thymidine) (EC 2.7.1.21), encoded by EO213_RS02275.
- ATP + DUMP <=> ADP + DUDP in the cytosol. Uridylate kinase (dUMP) (EC 2.7.4.9), encoded by EO213_RS19265 or pyrH.
- ATP + DUDP <=> ADP + DUTP in the cytosol. Nucleoside-diphosphate kinase (ATP:dUDP) (EC 2.7.4.6), encoded by ndk.
- DUTP + H2O => DUMP + H+ + Diphosphate in the cytosol. DUTP diphosphatase (EC 3.6.1.23), encoded by WP_011746408.1 or dut or EO213_RS18655.
- CDP + Glutaredoxin (reduced) => DCDP + Glutaredoxin (oxidized) + H2O in the cytosol. Ribonucleoside-diphosphate reductase (CDP) (glutaredoxin), encoded by nrdE and grxC and nrdF.
- 2 GTP => 2 Diphosphate + Cyclic diguanosine monophosphate in the cytosol. Diguanylate cyclase, encoded by EO213_RS10415 or EO213_RS03785 or WP_011749956.1 or EO213_RS20035 or ntrX or EO213_RS20265.
- GTP + H+ + H2O => Ammonium + XTP in the cytosol. GTP amine hydrolysis (spontaneous), spontaneous (no gene).
- H2O + XTP => H+ + Diphosphate + Xanthosine 5'-phosphate in the cytosol. Nucleoside triphosphate pyrophosphorylase (xtp) (EC 3.6.1.66), encoded by rdgB.
- H2O + 5-Phosphoguanylyl(3->5)guanosine => 2 GMP + H+ in the cytosol. Linear diguanylate phosphodiesterase, no gene assigned.
- ATP + GDP <=> ADP + GTP in the cytosol. Nucleoside-diphosphate kinase (ATP:GDP) (EC 2.7.4.6), encoded by ndk.
- ATP + UDP <=> ADP + UTP in the cytosol. Nucleoside-diphosphate kinase (ATP:UDP) (EC 2.7.4.6), encoded by ndk.
- H2O + UTP => H+ + Diphosphate + UMP in the cytosol. Nucleoside triphosphate pyrophosphorylase (utp) (EC 3.6.1.8), encoded by WP_011747737.1.
- ATP + H+ + Nicotinate D-ribonucleotide <=> Deamino-NAD+ + Diphosphate in the cytosol. Nicotinate-nucleotide adenylyltransferase (EC 2.7.7.18), encoded by EO213_RS00100.
- H2O + Xanthosine 5'-phosphate => Phosphate + Xanthosine in the periplasm. 5'-nucleotidase (XMP) (EC 3.1.3.5), encoded by aphA.
- H2O + IMP => Inosine + Phosphate in the periplasm. 5'-nucleotidase (IMP) (EC 3.1.3.5), encoded by aphA.
- DIMP + H2O => Deoxyinosine + Phosphate in the periplasm. 5'-nucleotidase (dIMP) (periplasm), encoded by aphA.
- DUMP + H2O => Deoxyuridine + Phosphate in the periplasm. 5'-nucleotidase (dUMP) (EC 3.1.3.89), encoded by aphA.
- H2O + UMP => Phosphate + Uridine in the periplasm. 5'-nucleotidase (UMP) (EC 3.1.3.5), encoded by aphA.
- DCMP + H2O => Deoxycytidine + Phosphate in the periplasm. 5'-nucleotidase (dCMP) (EC 3.1.3.89), encoded by aphA.
- CMP + H2O => Cytidine + Phosphate in the cytosol. 5'-nucleotidase (CMP) (EC 3.1.3.91), encoded by WP_011748105.1.
- Cytidine + H+ + H2O => Ammonium + Uridine in the cytosol. Cytidine deaminase (EC 3.5.4.5), encoded by EO213_RS04785.
- CMP + H2O => Cytidine + Phosphate in the periplasm. 5'-nucleotidase (CMP) (EC 3.1.3.91), encoded by aphA.
- DTMP + H2O => Phosphate + Thymidine in the periplasm. 5'-nucleotidase (dTMP) (EC 3.1.3.89), encoded by aphA.
- DAMP + H2O => Deoxyadenosine + Phosphate in the periplasm. 5'-nucleotidase (dAMP) (EC 3.1.3.89), encoded by aphA.
- AMP + H2O => Adenosine + Phosphate in the cytosol. 5'-nucleotidase (AMP) (EC 3.1.3.5), encoded by WP_011748105.1.
- Adenosine + H+ + H2O => Inosine + Ammonium in the cytosol. Adenosine deaminase (EC 3.5.4.4), encoded by EO213_RS11320 or EO213_RS04770.
- H2O + Inosine => Hypoxanthine + D-Ribose in the cytosol. Inosine hydrolase (EC 3.2.2.8), encoded by EO213_RS20360.
- Adenosine + ATP => ADP + AMP + H+ in the cytosol. Adenosine kinase (EC 2.7.1.74), encoded by EO213_RS11850.
- AMP + H2O => Adenosine + Phosphate in the periplasm. 5'-nucleotidase (AMP) (EC 3.1.3.5), encoded by aphA.
- DGMP + H2O => Deoxyguanosine + Phosphate in the periplasm. 5'-nucleotidase (dGMP) (EC 3.1.3.89), encoded by aphA.
- GMP + H2O => Guanosine + Phosphate in the periplasm. 5'-nucleotidase (GMP) (EC 3.1.3.5), encoded by aphA.
- GTP + H2O => GMP + H+ + Diphosphate in the cytosol. Nucleoside triphosphate pyrophosphorylase (gtp) (EC 3.6.1.8), encoded by EO213_RS13765 or WP_011747737.1 or mutT.
- ATP + H2O => AMP + H+ + Diphosphate in the cytosol. Nucleoside triphosphate pyrophosphorylase (atp) (EC 3.6.1.8), encoded by WP_011747737.1.
- ADP + Reduced thioredoxin => DADP + H2O + Oxidized thioredoxin in the cytosol. Ribonucleoside-diphosphate reductase (ADP) (EC 1.17.4.1), encoded by EO213_RS12710 or EO213_RS01095 or trxA.
- ATP + DAMP <=> ADP + DADP in the cytosol. Deoxyadenylate kinase (EC 2.7.4.3), encoded by EO213_RS11850 or EO213_RS06555.
- ATP + DADP <=> ADP + DATP in the cytosol. Nucleoside-diphosphate kinase (ATP:dADP) (EC 2.7.4.6), encoded by ndk.
- DATP + H2O => DAMP + H+ + Diphosphate in the cytosol. Nucleoside triphosphate pyrophosphorylase (datp) (EC 3.6.1.19), encoded by WP_011747737.1.
- DAMP + H2O => Deoxyadenosine + Phosphate in the cytosol. 5'-nucleotidase (dAMP) (EC 3.1.3.89), encoded by WP_011748105.1.
- Deoxyadenosine + H+ + H2O => Deoxyinosine + Ammonium in the cytosol. Deoxyadenosine deaminase (EC 3.5.4.4), encoded by EO213_RS04770.
- ADP + Glutaredoxin (reduced) => DADP + Glutaredoxin (oxidized) + H2O in the cytosol. Ribonucleoside-diphosphate reductase (ADP) (glutaredoxin), encoded by nrdE and grxC and nrdF.
- GDP + Reduced thioredoxin => DGDP + H2O + Oxidized thioredoxin in the cytosol. Ribonucleoside-diphosphate reductase (GDP) (EC 1.17.4.1), encoded by EO213_RS12710 or EO213_RS01095 or trxA or (nrdE and nrdF).
- ATP + DGMP <=> ADP + DGDP in the cytosol. Deoxyguanylate kinase (dGMP:ATP) (EC 2.7.4.8), encoded by WP_011750169.1.
- ATP + DGDP <=> ADP + DGTP in the cytosol. Nucleoside-diphosphate kinase (ATP:dGDP) (EC 2.7.4.6), encoded by ndk.
- DGTP + H2O => DGMP + H+ + Diphosphate in the cytosol. Nucleoside triphosphate pyrophosphorylase (dgtp) (EC 3.6.1.19), encoded by EO213_RS13765 or WP_011747737.1 or mutT.
- DGMP + H2O => Deoxyguanosine + Phosphate in the cytosol. 5'-nucleotidase (dGMP) (EC 3.1.3.89), encoded by WP_011748105.1.
- DGTP + H2O => Deoxyguanosine + Inorganic triphosphate in the cytosol. Nucleoside triphosphate tripolyhydrolase (EC 3.1.5.1), encoded by EO213_RS12585.
- GDP + Glutaredoxin (reduced) => DGDP + Glutaredoxin (oxidized) + H2O in the cytosol. Ribonucleoside-diphosphate reductase (GDP) (glutaredoxin), encoded by nrdE and grxC and nrdF.
- Reduced thioredoxin + UDP => DUDP + H2O + Oxidized thioredoxin in the cytosol. Ribonucleoside-diphosphate reductase (UDP) (EC 1.17.4.1), encoded by EO213_RS12710 or EO213_RS01095 or trxA.
- Glutaredoxin (reduced) + UDP => DUDP + Glutaredoxin (oxidized) + H2O in the cytosol. Ribonucleoside-diphosphate reductase (UDP) (glutaredoxin), encoded by nrdE and grxC and nrdF.
- GTP + Flavodoxin (reduced) - obsolete => DGTP + H2O + Flavodoxin (oxidized) - obsolete in the cytosol. Ribonucleoside-triphosphate reductase (GTP) (flavodoxin), no gene assigned.

Genes: EO213_RS13170, EO213_RS11320, EO213_RS04770, ade, EO213_RS11850, EO213_RS18375, WP_086000153.1, EO213_RS21100, WP_049792351.1, EO213_RS04785, panC, EO213_RS19265, EO213_RS06555, WP_011750169.1, EO213_RS10415, EO213_RS03785, WP_011749956.1, EO213_RS20035, ntrX, EO213_RS20265, tmk, EO213_RS02275, EO213_RS10570, EO213_RS04780, WP_011746408.1, dut, EO213_RS18655, EO213_RS21635, guaD, gpt, WP_011750486.1, xdhB, EO213_RS20360, ndk, EO213_RS00100, WP_011748105.1, aphA, EO213_RS13765, WP_011747737.1, mutT, rdgB, EO213_RS03875, EO213_RS12585, EO213_RS20920, WP_081465009.1, EO213_RS24215, EO213_RS24775, EO213_RS12710, EO213_RS01095, trxA, nrdE, grxC, nrdF, EO213_RS11545, pyrH, upp, EO213_RS22150